# Paracoccaceae bacterium La 6

Carbohydrate-active enzymes of this genome, by CAZy family (locus or protein name [GenBank protein]).
Taxonomy ID: 1904441
Lineage: cellular organisms; Bacteria; Pseudomonadati; Pseudomonadota; Alphaproteobacteria; Rhodobacterales; Paracoccaceae; unclassified Paracoccaceae
Glycoside Hydrolases (GH) in 44 proteins; GlycosylTransferases (GT) in 61 proteins; Polysaccharide Lyases (PL) in 1 proteins; Carbohydrate Esterases (CE) in 5 proteins; Carbohydrate-Binding Modules (CBM) in 4 proteins

GH1
  LA6_004846 (Bgla_2) [QEW22614.1]
  LA6_004271 (Bgla_1) [QEW22058.1]
GH3
  LA6_003380 (NagZ) [QEW21173.1]
  LA6_006252 (BglX) [QEW24014.1]
GH4
  LA6_001709 (MelA) [QEW19519.1]
GH8
  LA6_000696 (CmcaX) [QEW18530.1]
GH13
  LA6_004689 [QEW22465.1]
  LA6_004266 (MalL) [QEW22053.1]
GH15
  LA6_006254 [QEW24016.1]
GH20
  LA6_000108 [QEW17952.1]
GH23
  LA6_006219 (fragment) [QEW23981.1]
  LA6_005841 (Slt_4) [QEW23603.1]
  LA6_004006 (Slt_3) [QEW21794.1]
  LA6_002526 (Mltc_1) [QEW20328.1]
  LA6_006140 (Slt_7) [QEW23902.1]
  LA6_002851 (Slt_2) [QEW20652.1]
  LA6_005846 (Slt_5) [QEW23608.1]
  LA6_000493 (Slt_1) [QEW18331.1]
  LA6_002612 (Mltc_2) [QEW20414.1]
  LA6_006224 (Slt_8) [QEW23986.1]
  LA6_001961 [QEW19771.1]
  LA6_006135 (Slt_6) [QEW23897.1]
GH25
  LA6_004938 (AcM) [QEW22704.1]
GH37
  LA6_000531 (TreA) [QEW18369.1]
GH39
  LA6_000014 [QEW17860.1]
GH43+CBM91
  LA6_002122 (XynB) [QEW19930.1]
GH63
  LA6_001792 [QEW19602.1]
GH102
  LA6_005116 (MltA) [QEW22882.1]
GH103
  LA6_004957 (Mltb_4) [QEW22723.1]
  LA6_002361 (Mltb_1) [QEW20167.1]
  LA6_003400 (Mltb_2) [QEW21193.1]
  LA6_004458 (Mltb_3) [QEW22241.1]
GH108
  LA6_002048 [QEW19858.1]
GH144
  LA6_006253 [QEW24015.1]
GH186
  LA6_004620 (Mdog_2) [QEW22396.1]
  LA6_006256 (Mdog_3) [QEW24018.1]
  LA6_001264 (Mdog_1) [QEW19083.1]
GHnc
  LA6_006181 [QEW23943.1]
  LA6_001990 [QEW19800.1]
  LA6_004997 (fragment) [QEW22763.1]
  LA6_005982 (Virb1) [QEW23744.1]
  LA6_000211 [QEW18054.1]
GT1
  LA6_003703 (OleD) [QEW21492.1]
  LA6_004652 [QEW22428.1]
  LA6_004648 [QEW22424.1]
GT2
  LA6_006197 (KfoC) (fragment) [QEW23959.1]
  LA6_002078 (Wbbl_1) [QEW19887.1]
  LA6_006188 (Wbbl_2) [QEW23950.1]
  LA6_004278 (Epsj_2) [QEW22064.1]
  LA6_004178 (Epsj_1) [QEW21966.1]
  LA6_001227 [QEW19047.1]
  LA6_004619 (OpgH) [QEW22395.1]
  LA6_000697 (BcsA) [QEW18531.1]
  LA6_000201 (fragment) [QEW18044.1]
  LA6_005654 (HyaD) [QEW23417.1]
  LA6_006212 [QEW23974.1]
  LA6_000027 (EpsE) [QEW17873.1]
  LA6_001546 (AcsaB) [QEW19362.1]
  LA6_005039 [QEW22805.1]
  LA6_004179 (PglI) [QEW21967.1]
  LA6_004277 (EpsH) (fragment) [QEW22063.1]
GT2+GTnc
  LA6_006200 [QEW23962.1]
GT4
  LA6_005652 (Kane_1) [QEW23415.1]
  LA6_005036 [QEW22802.1]
  LA6_000015 (Pimb_1) [QEW17861.1]
  LA6_004829 (Pimb_3) [QEW22597.1]
  LA6_006173 [QEW23935.1]
  LA6_004650 [QEW22426.1]
  LA6_005653 (Kane_2) [QEW23416.1]
  LA6_000033 [QEW17879.1]
  LA6_006211 (Kane_3) [QEW23973.1]
  LA6_005659 [QEW23422.1]
  LA6_000031 (MshA) [QEW17877.1]
  LA6_004649 (Pimb_2) [QEW22425.1]
  LA6_004177 (MfpsA) [QEW21965.1]
GT4+GT4
  LA6_004574 [QEW22356.1]
GT8
  LA6_002807 (GspA) (fragment) [QEW20608.1]
GT14
  LA6_000444 [QEW18282.1]
  LA6_005034 [QEW22800.1]
GT19
  LA6_002830 (LpxB) [QEW20631.1]
GT20
  LA6_004157 (GgpS) [QEW21945.1]
GT26
  LA6_005670 (TagA) [QEW23433.1]
GT28
  LA6_003633 (MurG) [QEW21425.1]
GT30
  LA6_003578 (Waaa_2) [QEW21370.1]
  LA6_000279 (Waaa_1) (fragment) [QEW18120.1]
GT32
  LA6_000472 (fragment) [QEW18310.1]
GT51
  LA6_005202 (Pbpf_1) [QEW22966.1]
  LA6_000452 (PbpG) [QEW18290.1]
  LA6_001578 (MrcA) [QEW19391.1]
  LA6_005259 (Pbpf_2) [QEW23023.1]
GT81
  LA6_004690 (GpgS) [QEW22466.1]
GT84+GH189
  LA6_002468 [QEW20270.1]
GT107+GT107
  LA6_003748 [QEW21536.1]
GT119
  LA6_001039 (MrdB) [QEW18863.1]
  LA6_003634 (FtsW) [QEW21426.1]
GTnc
  LA6_003497 [QEW21289.1]
  LA6_003323 (fragment) [QEW21118.1]
  LA6_004572 [QEW22354.1]
  LA6_001302 [QEW19121.1]
  LA6_005035 [QEW22801.1]
  LA6_003498 [QEW21290.1]
  LA6_000023 (fragment) [QEW17869.1]
PLnc
  LA6_005668 [QEW23431.1]
CE4
  LA6_004202 (Uao_1) [QEW21990.1]
  LA6_001693 [QEW19503.1]
CE9
  LA6_000702 (Naga_1) [QEW18536.1]
  LA6_002981 (Naga_2) [QEW20781.1]
CE11
  LA6_003624 (LpxC) [QEW21416.1]
CBM2+CBM2+CBM2+GH9
  LA6_004555 (CelD) [QEW22337.1]
CBM50
  LA6_002314 [QEW20120.1]
CBM50+CBM50
  LA6_003516 (NlpD) [QEW21308.1]